Tetrahydrofolate biosynthesis in Gemella bergeri ATCC 700627

Class: Cofactor biosynthesis. Proteins placed by automatic annotation (unreviewed entries).

Sub-pathway: 2-amino-4-hydroxy-6-hydroxymethyl-7,8-dihydropteridine diphosphate from 7,8-dihydroneopterin triphosphate
Step 3 of 4: dihydroneopterin aldolase (EC 4.1.2.25). Genes: HMPREF1983_00695 (U2Q7N2)
  7,8-dihydroneopterin = 6-hydroxymethyl-7,8-dihydropterin + glycolaldehyde [RHEA:10540]
Step 4 of 4: 2-amino-4-hydroxy-6-hydroxymethyldihydropteridine diphosphokinase (EC 2.7.6.3). Genes: HMPREF1983_00694 (U2QRE8)
  6-hydroxymethyl-7,8-dihydropterin + ATP = (7,8-dihydropterin-6-yl)methyl diphosphate + AMP + H(+) [RHEA:11412]

Sub-pathway: 7,8-dihydrofolate from 2-amino-4-hydroxy-6-hydroxymethyl-7,8-dihydropteridine diphosphate and 4-aminobenzoate
Step 1 of 2: dihydropteroate synthase (EC 2.5.1.15). Genes: HMPREF1983_00834 (U2S6H5)
  (7,8-dihydropterin-6-yl)methyl diphosphate + 4-aminobenzoate = 7,8-dihydropteroate + diphosphate [RHEA:19949]

Sub-pathway: 5,6,7,8-tetrahydrofolate from 7,8-dihydrofolate
Step 1 of 1: dihydrofolate reductase (EC 1.5.1.3). Genes: HMPREF1983_00277 (U2QUG6)
  (6S)-5,6,7,8-tetrahydrofolate + NADP(+) = 7,8-dihydrofolate + NADPH + H(+) [RHEA:15009]
